Lipoprotein biosynthesis (N-acyl transfer) in Streptomyces boncukensis

Class: Protein modification. Proteins placed by automatic annotation (unreviewed entries).

Member: apolipoprotein N-acyltransferase (EC 2.3.1.269). Genes: lnt (G5C65_08240, A0A6G4WU20)
  N-terminal S-1,2-diacyl-sn-glyceryl-L-cysteinyl-[lipoprotein] + a glycerophospholipid = N-acyl-S-1,2-diacyl-sn-glyceryl-L-cysteinyl-[lipoprotein] + a 2-acyl-sn-glycero-3-phospholipid + H(+) [RHEA:48228]
